MapMan bin: Phytohormone action > abscisic acid > perception and signalling > receptor activities > cytoplasm-localized receptor complex > receptor component PYL/RCAR
Species: Trochodendron aralioides
Database: MapMan bin assignment (PLAZA 5.0)
Identifier: 11.1.2.1.1.1
Parent bin: Phytohormone action > abscisic acid > perception and signalling > receptor activities > cytoplasm-localized receptor complex

Genes assigned to this bin (12):
TAR213G0001 TAR375G0044 TAR375G0406 TAR383G0220 TAR626G0783 TAR627G0023 TAR627G0986 TAR629G0411 TAR629G1110 TAR629G3111 TAR633G1650 TAR636G0112
